Organism: Acer truncatum
Source: MapMan bin assignment (PLAZA 5.0)

Genes assigned to this bin (1):
- Atru.chr1.2579

MapMan bin: RNA processing > pre-mRNA splicing > U2-type-intron-specific major spliceosome > U2 small nuclear ribonucleoprotein particle (snRNP) > protein factor (U2B)
Identifier: 16.2.1.2.2
Parent bin: RNA processing > pre-mRNA splicing > U2-type-intron-specific major spliceosome > U2 small nuclear ribonucleoprotein particle (snRNP)
